beta-Alanine metabolism - Staphylococcus argenteus
KEGG pathway suh00410
Organism: Staphylococcus argenteus (Prokaryotes > Bacteria > Bacilli > Staphylococcus)
The steps and any description are KEGG's general ones. This genome's genes are matched to them by orthology.
Class: Metabolism > Metabolism of other amino acids

[Reactions]
* beta-Alanine <=> 3-Oxopropanoate. beta-Alanine + 2-Oxoglutarate <=> 3-Oxopropanoate + L-Glutamate (R00908, EC 2.6.1.19). Catalysed by 4-aminobutyrate aminotransferase: SAMSHR1132_24190.
* beta-Alanine => Pantothenate. ATP + (R)-Pantoate + beta-Alanine <=> AMP + Diphosphate + Pantothenate (R02473, EC 6.3.2.1). Catalysed by pantoate--beta-alanine ligase: SAMSHR1132_24130.
* L-Aspartate => beta-Alanine. L-Aspartate <=> beta-Alanine + CO2 (R00489, EC 4.1.1.11). Catalysed by aspartate 1-decarboxylase: SAMSHR1132_24120.
* 3-Aminopropanal => beta-Alanine. 3-Aminopropanal + NAD+ + H2O <=> beta-Alanine + NADH + H+ (R00904, EC 1.2.1.3). Catalysed by aldehyde dehydrogenase (NAD+): SAMSHR1132_01410, SAMSHR1132_19450.
* 4-Aminobutyraldehyde => 4-Aminobutanoate. 4-Aminobutyraldehyde + NAD+ + H2O <=> 4-Aminobutanoate + NADH + H+ (R02549, EC 1.2.1.3). Catalysed by aldehyde dehydrogenase (NAD+): SAMSHR1132_01410, SAMSHR1132_19450.
